Pantothenate and CoA biosynthesis in Lelliottia amnigena
Subsystem of Lelliottia_amnigena_S4_bc4_testmultiplegenomes (TheMEMOLab/SalmonMicrobialGenomeAtlas_SMGA), a genome-scale metabolic model of Lelliottia amnigena. It holds 13 reactions and 11 genes.
The model file names no subsystems; reactions are grouped by the subsystem or pathway that their identifiers have in BiGG, VMH, KEGG or MetaCyc, so a group may be only a fragment of its pathway.

1. Pantoate NADP plus 2 oxidoreductase, EC 1.1.1.169
   NADP+ + pant_R <-> H+ + NADPH + 2-Dehydropantoate  (cytosol)
   Genes: Lelliottia_amnigena_S4_bc4__testmultiplegenomes.RAST.CDS.3318 or Lelliottia_amnigena_S4_bc4__testmultiplegenomes.RAST.CDS.298

2. 5 10 Methylenetetrahydrofolate 3 methyl 2 oxobutanoate hydroxymethyltransferase, EC 2.1.2.11
   H2O + 5,10-Methylenetetrahydrofolate + 3-Methyl-2-oxobutanoate <-> 5,6,7,8-Tetrahydrofolate + 2-Dehydropantoate  (cytosol)
   Genes: Lelliottia_amnigena_S4_bc4__testmultiplegenomes.RAST.CDS.3148

3. ATP pantothenate 4 phosphotransferase, EC 2.7.1.33, 2.7.1.34
   ATP + Pantetheine -> H+ + ADP + Pantetheine 4'-phosphate  (cytosol)
   Genes: Lelliottia_amnigena_S4_bc4__testmultiplegenomes.RAST.CDS.2606

4. ATP pantetheine 4 phosphate adenylyltransferase, EC 2.7.7.3
   ATP + Pantetheine 4'-phosphate -> Diphosphate + Dephospho-CoA  (cytosol)
   Genes: Lelliottia_amnigena_S4_bc4__testmultiplegenomes.RAST.CDS.2511

5. ATP dephospho CoA 3 phosphotransferase, EC 2.7.1.24
   ATP + Dephospho-CoA -> H+ + ADP + CoA  (cytosol)
   Genes: Lelliottia_amnigena_S4_bc4__testmultiplegenomes.RAST.CDS.3112

6. 2 3 Dihydroxy 3 methylbutanoate NADP plus oxidoreductase isomerizing, EC 1.1.1.86
   H+ + NADPH + alac_S <-> NADP+ + (R)-2,3-Dihydroxy-3-methylbutanoate  (cytosol)
   Genes: Lelliottia_amnigena_S4_bc4__testmultiplegenomes.RAST.CDS.2224

7. 2 3 Dihydroxy 3 methylbutanoate hydro lyase, EC 4.2.1.9
   (R)-2,3-Dihydroxy-3-methylbutanoate -> H2O + 3-Methyl-2-oxobutanoate  (cytosol)
   Genes: Lelliottia_amnigena_S4_bc4__testmultiplegenomes.RAST.CDS.2228

8. ATP pantothenate 4 phosphotransferase, EC 2.7.1.33
   ATP + pnto_R -> H+ + ADP + D-4'-Phosphopantothenate  (cytosol)
   Genes: Lelliottia_amnigena_S4_bc4__testmultiplegenomes.RAST.CDS.2606

9. 4 Phosphopantothenate L cysteine ligase, EC 6.3.2.5
   CTP + L-Cysteine + D-4'-Phosphopantothenate -> 2 H+ + Diphosphate + CMP + N-((R)-4-Phosphopantothenoyl)-L-cysteine  (cytosol)
   Genes: Lelliottia_amnigena_S4_bc4__testmultiplegenomes.RAST.CDS.2506

10. N R 4 Phosphopantothenoyl L cysteine carboxy lyase, EC 4.1.1.36
   H+ + N-((R)-4-Phosphopantothenoyl)-L-cysteine -> CO2 + Pantetheine 4'-phosphate  (cytosol)
   Genes: Lelliottia_amnigena_S4_bc4__testmultiplegenomes.RAST.CDS.2506

11. 4 Phosphopantothenate L cysteine ligase, EC 6.3.2.5, 6.3.2.51
   ATP + L-Cysteine + D-4'-Phosphopantothenate -> 2 H+ + Diphosphate + AMP + N-((R)-4-Phosphopantothenoyl)-L-cysteine  (cytosol)
   Genes: Lelliottia_amnigena_S4_bc4__testmultiplegenomes.RAST.CDS.2506

12. Acyl carrier protein 4 pantetheine phosphohydrolase, EC 3.1.4.14
   H2O + ACP -> 2 H+ + Pantetheine 4'-phosphate + Apoprotein  (cytosol)
   Genes: Lelliottia_amnigena_S4_bc4__testmultiplegenomes.RAST.CDS.3299

13. CoA apo acyl carrier protein pantetheinephosphotransferase, EC 2.7.8.-, 2.7.8.7
   CoA + Apoprotein <-> Adenosine 3',5'-bisphosphate + ACP  (cytosol)
   Genes: Lelliottia_amnigena_S4_bc4__testmultiplegenomes.RAST.CDS.1141